Secondary metabolism > terpenoids > carotenoid biosynthesis > xanthophylls > carotenoid hydroxylase activities > carotenoid hydroxylase
Durio zibethinus, MapMan bin assignment (PLAZA 5.0)

Identifier: 9.1.6.2.1.4
Parent bin: Secondary metabolism > terpenoids > carotenoid biosynthesis > xanthophylls > carotenoid hydroxylase activities

Genes assigned to this bin (1):
- Duzib138G1658
